# Galactose metabolism - Sporomusa acidovorans
KEGG pathway sacv00052
Organism: Sporomusa acidovorans (Prokaryotes > Bacteria > other Bacillota > Sporomusa)
Derived from the reference map by orthology, which does not show that the pathway is active here.
Only part of this genome's gene assignments is listed here.
Class: Metabolism > Carbohydrate metabolism

Reactions:
- UDP-alpha-D-galactose <=> UDP-glucose. UDP-glucose <=> UDP-alpha-D-galactose (R00291, EC 5.1.3.2). Catalysed by UDP-glucose 4-epimerase: galE_2 (SPACI_042210), galE_3 (SPACI_042340).
- D-Tagatose 6-phosphate <=> D-Tagatose 1,6-bisphosphate. D-Tagatose 6-phosphate + ATP <=> D-Tagatose 1,6-bisphosphate + ADP (R03236, EC 2.7.1.11). Catalysed by 6-phosphofructokinase 1: pfkA_2 (SPACI_010640); ATP-dependent phosphofructokinase / diphosphate-dependent phosphofructokinase: pfkA_1 (SPACI_004280), pfp (SPACI_044280).
- D-Tagatose 6-phosphate <=> D-Tagatose 1,6-bisphosphate. CTP + D-Tagatose 6-phosphate <=> CDP + D-Tagatose 1,6-bisphosphate (R03237, EC 2.7.1.11). Catalysed by 6-phosphofructokinase 1: pfkA_2.
- D-Tagatose 6-phosphate <=> D-Tagatose 1,6-bisphosphate. UTP + D-Tagatose 6-phosphate <=> UDP + D-Tagatose 1,6-bisphosphate (R03238, EC 2.7.1.11). Catalysed by 6-phosphofructokinase 1: pfkA_2.
- D-Tagatose 6-phosphate <=> D-Tagatose 1,6-bisphosphate. ITP + D-Tagatose 6-phosphate <=> IDP + D-Tagatose 1,6-bisphosphate (R03239, EC 2.7.1.11). Catalysed by 6-phosphofructokinase 1: pfkA_2.
- D-Glucose 1-phosphate <=> UDP-glucose. UTP + D-Glucose 1-phosphate <=> Diphosphate + UDP-glucose (R00289, EC 2.7.7.9). Catalysed by UTP--glucose-1-phosphate uridylyltransferase: gtaB (SPACI_042110).
- D-Glucose 1-phosphate <=> alpha-D-Glucose 6-phosphate (R00959, EC 5.4.2.2). Catalysed by phosphomannomutase / phosphoglucomutase: algC_2 (SPACI_050840).
